Pathway: Glycosylphosphatidylinositol (GPI)-anchor biosynthesis - Cyprinodon variegatus (sheepshead minnow)
KEGG pathway cvg00563
Organism: Cyprinodon variegatus (sheepshead minnow) (Eukaryotes > Animals > Fishes > other Teleostei)
Derived from the reference map by orthology, which does not show that the pathway is active here.
Class: Metabolism > Glycan biosynthesis and metabolism

Cell surface proteins can be attached to the cell membrane via the glycolipid structure called glycosylphosphatidylinositol (GPI) anchor. Hundreds of GPI-anchored proteins have been identified in many eukaryotes ranging from protozoa and fungi to mammals. All protein-linked GPI anchors share a common core structure, characterized by the substructure Man (a1-4) GlcN (a1-6) myo-inositol-1P-lipid. Biosynthesis of GPI anchors proceeds in three stages: (i) preassembly of a GPI precursor in the ER membrane, (ii) attachment of the GPI to the C-terminus of a newly synthesized protein in the lumen of the ER, and (iii) lipid remodeling and/or carbohydrate side-chain modifications in the ER and the Golgi. Defects of GPI anchor biosynthesis gene result in a genetic disorder, paroxysmal nocturnal hemoglobinuria.

GPI-anchor biosynthesis, core oligosaccharide (module M00065, complete in this genome)
1. 1-Phosphatidyl-D-myo-inositol => (GlcNAc)1 (Ino-P)1. UDP-N-acetyl-D-glucosamine + 1-Phosphatidyl-D-myo-inositol <=> UDP + G00143 (R05916, EC 2.4.1.198). Catalysed by phosphatidylinositol N-acetylglucosaminyltransferase subunit A: piga (107091430); phosphatidylinositol N-acetylglucosaminyltransferase subunit H: pigh (107088479); phosphatidylinositol N-acetylglucosaminyltransferase subunit C: pigc (107099735); phosphatidylinositol N-acetylglucosaminyltransferase subunit Q: pigq (107088932); phosphatidylinositol N-acetylglucosaminyltransferase subunit P: pigp (107101229); dolichol phosphate-mannose biosynthesis regulatory protein: dpm2 (107083955); phosphatidylinositol N-acetylglucosaminyltransferase subunit Y: pigy (107098024).
2. (GlcNAc)1 (Ino-P)1 => (GlcN)1 (Ino-P)1. G00143 + H2O <=> G00144 + Acetate (R05917, EC 3.5.1.89). Catalysed by N-acetylglucosaminylphosphatidylinositol deacetylase: pigl (107091739).
3. (GlcN)1 (Ino-P)1 => (GlcN)1 (Ino(acyl)-P)1. G00144 + Palmitoyl-CoA <=> G00145 + CoA (R05918, EC 2.3.-.-). Catalysed by glucosaminylphosphatidylinositol acyltransferase: pigw (107090332).
4. (GlcN)1 (Ino(acyl)-P)1 => (GlcN)1 (Ino(acyl)-P)1 (Man)1. Dolichyl phosphate D-mannose + G00145 <=> Dolichyl phosphate + G00146 (R05919, EC 2.4.1.-). Catalysed by GPI mannosyltransferase 1 subunit M: pigm (107084899); GPI mannosyltransferase 1 subunit X: pigx (107099456).
5. (GlcN)1 (Ino(acyl)-P)1 (Man)1 <=> (GlcN)1 (Ino(acyl)-P)1 (Man)2. G00146 + Dolichyl phosphate D-mannose <=> G13128 + Dolichyl phosphate (R12350, EC 2.4.1.-). Catalysed by GPI mannosyltransferase 2: pigv (107088519).
6. (GlcN)1 (Ino(acyl)-P)1 (Man)2 <=> (GlcN)1 (Ino(acyl)-P)1 (Man)2 (EtN)1 (P)1. G13128 + Phosphatidylethanolamine <=> G00148 + 1,2-Diacyl-sn-glycerol (R12351, EC 2.7.-.-). Catalysed by GPI ethanolamine phosphate transferase 1: pign (107093881).
7. (GlcN)1 (Ino(acyl)-P)1 (Man)2 (EtN)1 (P)1 => (GlcN)1 (Ino(acyl)-P)1 (Man)3 (EtN)1 (P)1. Dolichyl phosphate D-mannose + G00148 <=> Dolichyl phosphate + G00149 (R05922, EC 2.4.1.-). Catalysed by GPI mannosyltransferase 3: pigb (107100740).
8. (GlcN)1 (Ino(acyl)-P)1 (Man)3 (EtN)1 (P)1 => (GlcN)1 (Ino(acyl)-P)1 (Man)3 (EtN)2 (P)2. Phosphatidylethanolamine + G00149 <=> 1,2-Diacyl-sn-glycerol + G13044 (R08107, EC 2.7.-.-). Catalysed by GPI ethanolamine phosphate transferase 2/3 subunit F: pigf (107085534); GPI ethanolamine phosphate transferase 3 subunit O: pigo (107094680).
9. (GlcN)1 (Ino(acyl)-P)1 (Man)3 (EtN)2 (P)2 => (GlcN)1 (Ino(acyl)-P)1 (Man)3 (EtN)3 (P)3. Phosphatidylethanolamine + G13044 <=> 1,2-Diacyl-sn-glycerol + G13152 (R12702, EC 2.7.-.-). Catalysed by GPI ethanolamine phosphate transferase 2/3 subunit F: pigf; ethanolamine phosphate transferase 2 subunit G: pigg (107090148).

GPI-anchor remodeling (module M00983, complete in this genome)
1. C22970 => C22971. C22970 + H2O <=> C22971 + Hexadecanoic acid (R13398, EC 3.-.-.-). Catalysed by GPI inositol-deacylase: pgap1 (107099061).
2. C22971 => C22963. C22971 + H2O <=> C22963 + Ethanolamine phosphate (R13399, EC 3.1.-.-). Catalysed by ethanolamine phosphate phosphodiesterase: mppe1 (107095438).
3. C22963 => C22964. C22963 + H2O <=> C22964 + Unsaturated fatty acid (R13394, EC 3.1.1.-). Catalysed by post-GPI attachment to proteins factor 3: pgap3 (107085584).
4. C22964 => C22965. C22964 + Stearoyl-CoA <=> C22965 + CoA (R13396, EC 2.3.1.-). Catalysed by post-GPI attachment to proteins factor 2: pgap2 (107082883), 107087791.

Further reactions
- (GlcN)1 (Ino(acyl)-P)1 (Man)4 (EtN)1 (P)1 + Phosphatidylethanolamine => (GlcN)1 (Ino(acyl)-P)1 (Man)4 (EtN)2 (P)2. Phosphatidylethanolamine + G00140 <=> 1,2-Diacyl-sn-glycerol + G00141 (R05923, EC 2.7.-.-). Catalysed by GPI ethanolamine phosphate transferase 2/3 subunit F: pigf; GPI ethanolamine phosphate transferase 3 subunit O: pigo.
- (GlcN)1 (Ino(acyl)-P)1 (Man)4 (EtN)2 (P)2 + Phosphatidylethanolamine => (GlcN)1 (Ino(acyl)-P)1 (Man)4 (EtN)3 (P)3. Phosphatidylethanolamine + G00141 <=> 1,2-Diacyl-sn-glycerol + G00151 (R05924, EC 2.7.-.-). Catalysed by GPI ethanolamine phosphate transferase 2/3 subunit F: pigf; ethanolamine phosphate transferase 2 subunit G: pigg.
- C22972 => Hexadecanoic acid + C22966. C22972 + H2O <=> C22966 + Hexadecanoic acid (R12687, EC 3.-.-.-). Catalysed by GPI inositol-deacylase: pgap1.
- C22966 => C22967. C22966 + H2O <=> C22967 + Unsaturated fatty acid (R13395, EC 3.1.1.-). Catalysed by post-GPI attachment to proteins factor 3: pgap3.
- (GlcN)1 (Man)3 (EtN)2 (P)2 (protein)1 (Ino-P)1 => (GalNAc)1 (GlcN)1 (Man)3 (EtN)2 (P)2 (protein)1 (Ino-P)1. UDP-N-acetyl-D-galactosamine + G13046 <=> UDP + G13350 (R13390). Catalysed by post-GPI attachment to proteins factor 4: pgap4 (107088628).
- (GalNAc)1 (GlcN)1 (Man)3 (EtN)2 (P)2 (protein)1 (Ino-P)1 => (Gal)1 (GalNAc)1 (GlcN)1 (Man)3 (EtN)2 (P)2 (protein)1 (Ino-P)1. UDP-D-galactose + G13350 <=> UDP + G13351 (R13391, EC 2.4.1.62). Catalysed by ganglioside galactosyltransferase: b3galt4 (107090384).

Other genes on the map
- gpaa1 (107090036): GPI-anchor transamidase subunit GAA1 [K05289]
- pigk (107089980): GPI-anchor transamidase subunit K [K05290]
- pigs (107089364): GPI-anchor transamidase subunit S [K05291]
- pigt (107087509): GPI-anchor transamidase subunit T [K05292]
- pigu (107097991): GPI-anchor transamidase subunit U [K05293]

Modules complete in this genome
- GPI-anchor biosynthesis, core oligosaccharide (M00065)
- GPI-anchor remodeling (M00983)
